RNA polymerase in Prauserella marina DSM 45268

Genome GCF_002240355.1 (Actinomycetota); 7 of 16 orthologous groups present.

- RpoA, DNA-directed RNA polymerase, alpha subunit/40 kD subunit (COG0202): BAY61_RS02915 (WP_091802198.1, 352 aa)
- RpoB, DNA-directed RNA polymerase, beta subunit/140 kD subunit (COG0085): BAY61_RS02720 (WP_091802102.1, 1163 aa)
- RpoC, DNA-directed RNA polymerase, beta' subunit/160 kD subunit (COG0086): BAY61_RS02725 (WP_091802105.1, 1303 aa)
- RpoD, DNA-directed RNA polymerase, sigma subunit (sigma70/sigma32) (COG0568): BAY61_RS10345 (WP_091795614.1, 328 aa), BAY61_RS11130 (WP_091795984.1, 343 aa), BAY61_RS11225 (WP_091796034.1, 468 aa), BAY61_RS22635 (WP_245865348.1, 331 aa), BAY61_RS30290 (WP_091805593.1, 327 aa)
- RpoE, DNA-directed RNA polymerase specialized sigma subunit, sigma24 family (COG1595): BAY61_RS00460 (WP_091801058.1, 180 aa), BAY61_RS00535 (WP_091801096.1, 554 aa), BAY61_RS00600 (WP_245866322.1, 187 aa), BAY61_RS01990 (WP_091801778.1, 235 aa), BAY61_RS03140 (WP_091802306.1, 190 aa), BAY61_RS03860 (WP_091810501.1, 826 aa), BAY61_RS04130 (WP_091810421.1, 210 aa), BAY61_RS05035 (WP_245865812.1, 166 aa), BAY61_RS05055 (WP_091799051.1, 169 aa), BAY61_RS05145 (WP_091800658.1, 313 aa), BAY61_RS05155 (WP_091799106.1, 295 aa), BAY61_RS05200 (WP_091799124.1, 299 aa), BAY61_RS05530 (WP_091799294.1, 156 aa), BAY61_RS05575 (WP_091799323.1, 294 aa), BAY61_RS05635 (WP_091799349.1, 196 aa), BAY61_RS08340 (WP_245865912.1, 303 aa), BAY61_RS09140 (WP_091795026.1, 223 aa), BAY61_RS09680 (WP_091795305.1, 309 aa), BAY61_RS11480 (WP_091796929.1, 207 aa), BAY61_RS12115 (WP_176879503.1, 301 aa), BAY61_RS12350 (WP_245866034.1, 231 aa), BAY61_RS13290 (WP_091797685.1, 190 aa), BAY61_RS20225 (WP_091808041.1, 170 aa), BAY61_RS20870 (WP_091810066.1, 167 aa), BAY61_RS22290 (WP_091809581.1, 306 aa), BAY61_RS22595 (WP_091807555.1, 307 aa), BAY61_RS24405 (WP_091807243.1, 301 aa), BAY61_RS26240 (WP_091809354.1, 212 aa), BAY61_RS28820 (WP_091803083.1, 355 aa), BAY61_RS29910 (WP_091805393.1, 201 aa), BAY61_RS30540 (WP_091805713.1, 317 aa), BAY61_RS30830 (WP_091805858.1, 169 aa), BAY61_RS30955 (WP_091805914.1, 199 aa), BAY61_RS31840 (WP_091806319.1, 201 aa)
- RpoZ, DNA-directed RNA polymerase, subunit K/omega (COG1758): BAY61_RS20025 (WP_091808100.1, 91 aa)
- FliA, DNA-directed RNA polymerase specialized sigma subunit (COG1191): BAY61_RS01255 (WP_091801431.1, 267 aa), BAY61_RS07080 (WP_245866170.1, 340 aa), BAY61_RS23250 (WP_091807758.1, 256 aa)
Not found in this genome: RpoE (COG3343), RpoEps (COG5503), RpoF (COG1460), RpoN (COG1508), RPB5 (COG2012), RPB7 (COG1095), RPB9 (COG1594), RPB11 (COG1761), RPC10 (COG1996)
